A KEGG organism pathway
Organism: Photinus pyralis (common eastern firefly) (Eukaryotes > Animals > Insects > Coleoptera)
Genes are placed on KEGG's reference pathway by orthology. The organism may not use every step.

Interactions and regulation (reference wiring, genes placed by orthology)
* Key: -> activation, -| inhibition, => induced expression, =| repressed expression, --- binding, -+- dissociation, ..> indirect effect, -/- lost interaction, ... state change.
* 116178062 [ATR]/116179287 [ATR] phosphorylates Fancm and FANCI
* Fancm --- 116176991 [APITD1]/116159279 [STRA13]
* the complex of 116165878 [USP1]/116166929 [USP1] + 116164196 [WDR48] -| Fancl
* The complex of Fancm + Fancl + 116158843 [UBE2T] + 116176991 [APITD1]/116159279 [STRA13] + 116172309 [HES1] ubiquitinates FANCI and 116163667 [FANCD2]
* 116163667 [FANCD2] -> 116158629 [FAN1]
* 116158629 [FAN1] -> the complex of 116161172 [MLH1]/116181591 [MLH1] + Pms2
* the complex of 116166192 [RMI1] + 116168098 [TOP3]/116168746 [TOP3] --- Fancm; RPA2/116173011 [RFA1]/116175564 [RPA3]

Genes
* 116158629: fanconi-associated nuclease 1-like [K15363; EC 3.1.21.-, 3.1.4.1]
* 116158843: ubiquitin-conjugating enzyme E2 T-like isoform X1 [K13960; EC 2.3.2.23]
* spn-A (116159228): DNA repair protein RAD51 homolog 1 [K04482]
* 116159279: centromere protein X-like [K15360]
* RPA2 (116160279): replication protein A 32 kDa subunit [K10739]
* 116161172: DNA mismatch repair protein Mlh1-like [K08734]
* Rev1 (116161848): DNA repair protein REV1 [K03515; EC 2.7.7.-]
* 116162425: structure-specific endonuclease subunit slx1 [K15078; EC 3.6.1.-]
* 116162772: DNA excision repair protein ERCC-1-like [K10849]
* 116162773: DNA excision repair protein ERCC-1-like [K10849]
* Fancl (116163018): E3 ubiquitin-protein ligase FANCL [K10606; EC 2.3.2.27]
* DNApol-zeta (116163396): DNA polymerase zeta catalytic subunit isoform X1 [K02350; EC 2.7.7.7]
* FANCI (116163475): Fanconi anemia group I protein isoform X1 [K10895]
* 116163667: Fanconi anemia group D2 protein [K10891]
* 116164196: WD repeat-containing protein 48 homolog [K15361]
* 116165878: ubiquitin carboxyl-terminal hydrolase 1-like [K11832; EC 3.4.19.12]
* 116166192: uncharacterized protein LOC116166192 [K10990]
* 116166929: ubiquitin carboxyl-terminal hydrolase 1-like [K11832; EC 3.4.19.12]
* mms4 (116167698): crossover junction endonuclease EME1 isoform X1 [K10882; EC 3.1.22.-]
* 116168098: DNA topoisomerase 3-alpha [K03165; EC 5.6.2.1]
* 116168746: DNA topoisomerase 3-beta-1 [K03165; EC 5.6.2.1]
* mei-9 (116171868): DNA repair endonuclease XPF [K10848; EC 3.1.-.-]
* 116172309: transcription factor HES-1-like [K06054]
* 116173011: replication protein A 70 kDa DNA-binding subunit-like isoform X1 [K07466]
* 116174290: DNA polymerase iota-like [K03510; EC 2.7.7.7]
* 116174638: structure-specific endonuclease subunit slx1-like [K15078; EC 3.6.1.-]
* mus81 (116175013): crossover junction endonuclease MUS81 [K08991; EC 3.1.22.-]
* 116175564: replication protein A 14 kDa subunit-like isoform X1 [K10740]
* 116176991: centromere protein S-like [K11511]
* 116177079: DNA polymerase iota-like [K03510; EC 2.7.7.7]
* 116178062: serine/threonine-protein kinase ATR-like [K06640; EC 2.7.11.1]
* 116178459: DNA repair protein RAD51 homolog 3-like [K10870]
* 116179287: serine/threonine-protein kinase ATR-like [K06640; EC 2.7.11.1]
* DNApol-eta (116180448): DNA polymerase eta [K03509; EC 2.7.7.7]
* Pms2 (116181050): mismatch repair endonuclease PMS2 isoform X1 [K10858]
* Fancm (116181175): Fanconi anemia group M protein homolog isoform X1 [K10896]
* 116181591: DNA mismatch repair protein Mlh1-like [K08734]

This pathway is Fanconi anemia pathway - Photinus pyralis (common eastern firefly).
KEGG pathway ppyr03460
Class: Genetic Information Processing > Replication and repair

The Fanconi anemia pathway is required for the efficient repair of damaged DNA, especially interstrand cross-links (ICLs). DNA ICL is directly recognized by FANCM and associated proteins, that recruit the FA core complex. The FA core complex monoubiquitinates FANCD2 and FANCI. The monoubiquitinated FANCD2/FANCI becomes an active form and interacts with a series of DNA repair proteins and facilitates downstream repair pathways. Fanconi anemia is caused by mutations in one of at least 13 FA genes and is characterized by congenital growth abnormalities, bone marrow failure and cancer predisposition.

Related pathways
* Mismatch repair; Homologous recombination
